One subsystem of EMBL GEMs Alishewanella agri BL06, a genome-scale metabolic model of Alishewanella agri BL06: 192 reactions and 20 genes (part 2 of 2).
The model file names no subsystems; reactions are grouped by the subsystem or pathway that their identifiers have in BiGG, VMH, KEGG or MetaCyc, so a group may be only a fragment of its pathway.

- 2-Acyl-sn-glycero-3-phosphoethanolamine (n-C14:0) + H2O -> Sn-Glycero-3-phosphoethanolamine + H+ + Tetradecanoate (n-C14:0) in the cytosol. Lysophospholipase L2 (2-acylglycerophosphoethanolamine, n-C14:0), encoded by WP_008984536.1.
- 2-Acyl-sn-glycero-3-phosphoethanolamine (n-C14:1) + H2O -> Sn-Glycero-3-phosphoethanolamine + H+ + Tetradecenoate (n-C14:1) in the cytosol. Lysophospholipase L2 (2-acylglycerophosphoethanolamine, n-C14:1), encoded by WP_008984536.1.
- 2-Acyl-sn-glycero-3-phosphoethanolamine (n-C16:0) + H2O -> Sn-Glycero-3-phosphoethanolamine + H+ + Hexadecanoate (n-C16:0) in the cytosol. Lysophospholipase L2 (2-acylglycerophosphoethanolamine, n-C16:0) (EC 3.1.1.5), encoded by WP_008984536.1.
- 2-Acyl-sn-glycero-3-phosphoethanolamine (n-C16:1) + H2O -> Sn-Glycero-3-phosphoethanolamine + H+ + Hexadecenoate (n-C16:1) in the cytosol. Lysophospholipase L2 (2-acylglycerophosphoethanolamine, n-C16:1), encoded by WP_008984536.1.
- 2-Acyl-sn-glycero-3-phosphoethanolamine (n-C18:0) + H2O -> Sn-Glycero-3-phosphoethanolamine + H+ + Octadecanoate (n-C18:0) in the cytosol. Lysophospholipase L2 (2-acylglycerophosphoethanolamine, n-C18:0) (EC 3.1.1.5), encoded by WP_008984536.1.
- 2-Acyl-sn-glycero-3-phosphoethanolamine (n-C18:1) + H2O -> Sn-Glycero-3-phosphoethanolamine + H+ + Octadecenoate (n-C18:1) in the cytosol. Lysophospholipase L2 (2-acylglycerophosphoethanolamine, n-C18:1), encoded by WP_008984536.1.
- 2-Acyl-sn-glycero-3-phosphoglycerol (n-C12:0) + H2O -> Dodecanoate (n-C12:0) + Glycerophosphoglycerol + H+ in the cytosol. Lysophospholipase L2 (2-acylglycerophosphoglycerol, n-C12:0), encoded by WP_008984536.1.
- Glycerophosphoglycerol + H2O -> Glycerol + Glycerol 3-phosphate + H+ in the cytosol. Glycerophosphodiester phosphodiesterase (Glycerophosphoglycerol) (EC 3.1.4.46), encoded by WP_008984480.1.
- 2-Acyl-sn-glycero-3-phosphoglycerol (n-C14:0) + H2O -> Glycerophosphoglycerol + H+ + Tetradecanoate (n-C14:0) in the cytosol. Lysophospholipase L2 (2-acylglycerophosphoglycerol, n-C14:0), encoded by WP_008984536.1.
- 2-Acyl-sn-glycero-3-phosphoglycerol (n-C14:1) + H2O -> Glycerophosphoglycerol + H+ + Tetradecenoate (n-C14:1) in the cytosol. Lysophospholipase L2 (2-acylglycerophosphoglycerol, n-C14:1), encoded by WP_008984536.1.
- 2-Acyl-sn-glycero-3-phosphoglycerol (n-C16:0) + H2O -> Glycerophosphoglycerol + H+ + Hexadecanoate (n-C16:0) in the cytosol. Lysophospholipase L2 (2-acylglycerophosphoglycerol, n-C16:0), encoded by WP_008984536.1.
- 2-Acyl-sn-glycero-3-phosphoglycerol (n-C16:1) + H2O -> Glycerophosphoglycerol + H+ + Hexadecenoate (n-C16:1) in the cytosol. Lysophospholipase L2 (2-acylglycerophosphoglycerol, n-C16:1), encoded by WP_008984536.1.
- 2-Acyl-sn-glycero-3-phosphoglycerol (n-C18:0) + H2O -> Glycerophosphoglycerol + H+ + Octadecanoate (n-C18:0) in the cytosol. Lysophospholipase L2 (2-acylglycerophosphoglycerol, n-C18:0), encoded by WP_008984536.1.
- 2-Acyl-sn-glycero-3-phosphoglycerol (n-C18:1) + H2O -> Glycerophosphoglycerol + H+ + Octadecenoate (n-C18:1) in the cytosol. Lysophospholipase L2 (2-acylglycerophosphoglycerol, n-C18:1), encoded by WP_008984536.1.
- H2O + Phosphatidylglycerophosphate (didodecanoyl, n-C12:0) -> Phosphatidylglycerol (didodecanoyl, n-C12:0) + Phosphate in the periplasm. Phosphatidylglycerol phosphate phosphatase (periplasm, n-C14:0) (EC 3.1.3.27), encoded by WP_008984158.1.
- 2 Phosphatidylglycerol (didodecanoyl, n-C12:0) <-> Cardiolipin (tetradodecanoyl, n-C12:0) + Glycerol in the periplasm. Cardiolipin synthase (periplasmic, n-C12:0), encoded by WP_008983629.1.
- Cardiolipin (tetradodecanoyl, n-C12:0) + H2O -> H+ + 1,2-didodecanoyl-sn-glycerol 3-phosphate + Phosphatidylglycerol (didodecanoyl, n-C12:0) in the periplasm. Cardiolipin hydrolase (periplasm, n-C12:0), no gene assigned.
- H2O + 1,2-didodecanoyl-sn-glycerol 3-phosphate -> 2-dodecanoyl-sn-glycerol 3-phosphate + Dodecanoate (n-C12:0) in the periplasm. Phospholipase A1 (phosphatidate, n-C12:0) (periplasm) (EC 3.1.1.32), encoded by WP_008983517.1.
- H2O + 1,2-didodecanoyl-sn-glycerol 3-phosphate -> 1-dodecanoyl-sn-glycerol 3-phosphate + Dodecanoate (n-C12:0) + H+ in the periplasm. Phospholipase A2 (phosphatidate, n-C12:0) (periplasm) (EC 3.1.1.4), encoded by WP_008983517.1.
- 1-dodecanoyl-sn-glycerol 3-phosphate + H2O -> Dodecanoate (n-C12:0) + Glycerol 3-phosphate + H+ in the periplasm. Lysophospholipase L1 (2-acylglycerophosphotidate, n-C12:0) (periplasm) (EC 3.1.1.5), encoded by WP_008983149.1.
- H2O + Phosphatidylglycerol (didodecanoyl, n-C12:0) -> 2-Acyl-sn-glycero-3-phosphoglycerol (n-C12:0) + Dodecanoate (n-C12:0) + H+ in the periplasm. Phospholipase A1 (phosphatidylglycerol, n-C12:0) (periplasm), encoded by WP_008983517.1.
- H2O + Phosphatidylglycerol (didodecanoyl, n-C12:0) -> 1-Acyl-sn-glycero-3-phosphoglycerol (n-C12:0) + Dodecanoate (n-C12:0) + H+ in the periplasm. Phospholipase A2 (phosphatidylglycerol, n-C12:0) (periplasm), encoded by WP_008983517.1.
- 1-Acyl-sn-glycero-3-phosphoglycerol (n-C12:0) + H2O -> Dodecanoate (n-C12:0) + Glycerophosphoglycerol + H+ in the periplasm. Lysophospholipase L1 (2-acylglycerophosphoglycerol, n-C12:0) (periplasm), encoded by WP_008983149.1.
- Glycerophosphoglycerol + H2O -> Glycerol + Glycerol 3-phosphate + H+ in the periplasm. Glycerophosphodiester phosphodiesterase (Glycerophosphoglycerol) (EC 3.1.4.46), no gene assigned.
- 2 Phosphatidylglycerol (dihexadecanoyl, n-C16:0) <-> Cardiolipin (tetrahexadecanoyl, n-C16:0) + Glycerol in the periplasm. Cardiolipin synthase (periplasmic, n-C16:0), encoded by WP_008983629.1.
- Cardiolipin (tetrahexadecanoyl, n-C16:0) + H2O -> H+ + 1,2-dihexadecanoyl-sn-glycerol 3-phosphate + Phosphatidylglycerol (dihexadecanoyl, n-C16:0) in the periplasm. Cardiolipin hydrolase (periplasm, n-C16:0), no gene assigned.
- H2O + 1,2-dihexadecanoyl-sn-glycerol 3-phosphate -> 2-hexadecanoyl-sn-glycerol 3-phosphate + Hexadecanoate (n-C16:0) in the periplasm. Phospholipase A1 (phosphatidate, n-C16:0) (periplasm) (EC 3.1.1.32), encoded by WP_008983517.1.
- H2O + 1,2-dihexadecanoyl-sn-glycerol 3-phosphate -> 1-hexadecanoyl-sn-glycerol 3-phosphate + H+ + Hexadecanoate (n-C16:0) in the periplasm. Phospholipase A2 (phosphatidate, n-C16:0) (periplasm) (EC 3.1.1.4), encoded by WP_008983517.1.
- 1-hexadecanoyl-sn-glycerol 3-phosphate + H2O -> Glycerol 3-phosphate + H+ + Hexadecanoate (n-C16:0) in the periplasm. Lysophospholipase L1 (2-acylglycerophosphotidate, n-C16:0) (periplasm) (EC 3.1.1.5), encoded by WP_008983149.1.
- H2O + Phosphatidylglycerol (dihexadecanoyl, n-C16:0) -> 2-Acyl-sn-glycero-3-phosphoglycerol (n-C16:0) + H+ + Hexadecanoate (n-C16:0) in the periplasm. Phospholipase A1 (phosphatidylglycerol, n-C16:0) (periplasm), encoded by WP_008983517.1.
- H2O + Phosphatidylglycerol (dihexadecanoyl, n-C16:0) -> 1-Acyl-sn-glycero-3-phosphoglycerol (n-C16:0) + H+ + Hexadecanoate (n-C16:0) in the periplasm. Phospholipase A2 (phosphatidylglycerol, n-C16:0) (periplasm), encoded by WP_008983517.1.
- 1-Acyl-sn-glycero-3-phosphoglycerol (n-C16:0) + H2O -> Glycerophosphoglycerol + H+ + Hexadecanoate (n-C16:0) in the periplasm. Lysophospholipase L1 (2-acylglycerophosphoglycerol, n-C16:0) (periplasm), encoded by WP_008983149.1.
- 2 Phosphatidylglycerol (dihexadec-9-enoyl, n-C16:1) <-> Cardiolipin (tetrahexadec-9-enoyl, n-C16:1) + Glycerol in the periplasm. Cardiolipin synthase (periplasmic, n-C16:1), encoded by WP_008983629.1.
- Cardiolipin (tetrahexadec-9-enoyl, n-C16:1) + H2O -> H+ + 1,2-dihexadec-9-enoyl-sn-glycerol 3-phosphate + Phosphatidylglycerol (dihexadec-9-enoyl, n-C16:1) in the periplasm. Cardiolipin hydrolase (periplasm, n-C16:1), no gene assigned.
- H2O + 1,2-dihexadec-9-enoyl-sn-glycerol 3-phosphate -> 2-hexadec-9-enoyl-sn-glycerol 3-phosphate + Hexadecenoate (n-C16:1) in the periplasm. Phospholipase A1 (phosphatidate, n-C16:1) (periplasm), encoded by WP_008983517.1.
- H2O + 1,2-dihexadec-9-enoyl-sn-glycerol 3-phosphate -> 1-hexadec-9-enoyl-sn-glycerol 3-phosphate + H+ + Hexadecenoate (n-C16:1) in the periplasm. Phospholipase A2 (phosphatidate, n-C16:1) (periplasm), encoded by WP_008983517.1.
- 1-hexadec-9-enoyl-sn-glycerol 3-phosphate + H2O -> Glycerol 3-phosphate + H+ + Hexadecenoate (n-C16:1) in the periplasm. Lysophospholipase L1 (2-acylglycerophosphotidate, n-C16:1) (periplasm), encoded by WP_008983149.1.
- H2O + Phosphatidylglycerol (dihexadec-9-enoyl, n-C16:1) -> 2-Acyl-sn-glycero-3-phosphoglycerol (n-C16:1) + H+ + Hexadecenoate (n-C16:1) in the periplasm. Phospholipase A1 (phosphatidylglycerol, n-C16:1) (periplasm), encoded by WP_008983517.1.
- H2O + Phosphatidylglycerol (dihexadec-9-enoyl, n-C16:1) -> 1-Acyl-sn-glycero-3-phosphoglycerol (n-C16:1) + H+ + Hexadecenoate (n-C16:1) in the periplasm. Phospholipase A2 (phosphatidylglycerol, n-C16:1) (periplasm), encoded by WP_008983517.1.
- 1-Acyl-sn-glycero-3-phosphoglycerol (n-C16:1) + H2O -> Glycerophosphoglycerol + H+ + Hexadecenoate (n-C16:1) in the periplasm. Lysophospholipase L1 (2-acylglycerophosphoglycerol, n-C16:1) (periplasm), encoded by WP_008983149.1.
- 2 Phosphatidylglycerol (dioctadecanoyl, n-C18:0) <-> Cardiolipin (tetraoctadecanoyl, n-C18:0) + Glycerol in the periplasm. Cardiolipin synthase (periplasmic, n-C18:0), encoded by WP_008983629.1.
- Cardiolipin (tetraoctadecanoyl, n-C18:0) + H2O -> H+ + 1,2-dioctadecanoyl-sn-glycerol 3-phosphate + Phosphatidylglycerol (dioctadecanoyl, n-C18:0) in the periplasm. Cardiolipin hydrolase (periplasm, n-C18:0), no gene assigned.
- H2O + 1,2-dioctadecanoyl-sn-glycerol 3-phosphate -> 2-octadecanoyl-sn-glycerol 3-phosphate + Octadecanoate (n-C18:0) in the periplasm. Phospholipase A1 (phosphatidate, n-C18:0) (periplasm) (EC 3.1.1.32), encoded by WP_008983517.1.
- H2O + 1,2-dioctadecanoyl-sn-glycerol 3-phosphate -> 1-octadecanoyl-sn-glycerol 3-phosphate + H+ + Octadecanoate (n-C18:0) in the periplasm. Phospholipase A2 (phosphatidate, n-C18:0) (periplasm) (EC 3.1.1.4), encoded by WP_008983517.1.
- 1-octadecanoyl-sn-glycerol 3-phosphate + H2O -> Glycerol 3-phosphate + H+ + Octadecanoate (n-C18:0) in the periplasm. Lysophospholipase L1 (2-acylglycerophosphotidate, n-C18:0) (periplasm) (EC 3.1.1.5), encoded by WP_008983149.1.
- H2O + Phosphatidylglycerol (dioctadecanoyl, n-C18:0) -> 2-Acyl-sn-glycero-3-phosphoglycerol (n-C18:0) + H+ + Octadecanoate (n-C18:0) in the periplasm. Phospholipase A1 (phosphatidylglycerol, n-C18:0) (periplasm), encoded by WP_008983517.1.
- H2O + Phosphatidylglycerol (dioctadecanoyl, n-C18:0) -> 1-Acyl-sn-glycero-3-phosphoglycerol (n-C18:0) + H+ + Octadecanoate (n-C18:0) in the periplasm. Phospholipase A2 (phosphatidylglycerol, n-C18:0) (periplasm), encoded by WP_008983517.1.
- 1-Acyl-sn-glycero-3-phosphoglycerol (n-C18:0) + H2O -> Glycerophosphoglycerol + H+ + Octadecanoate (n-C18:0) in the periplasm. Lysophospholipase L1 (2-acylglycerophosphoglycerol, n-C18:0) (periplasm), encoded by WP_008983149.1.
- 2 Phosphatidylglycerol (dioctadec-11-enoyl, n-C18:1) <-> Cardiolipin (tetraoctadec-11-enoyl, n-C18:1) + Glycerol in the periplasm. Cardiolipin synthase (periplasmic, n-C18:1), encoded by WP_008983629.1.
- Cardiolipin (tetraoctadec-11-enoyl, n-C18:1) + H2O -> H+ + 1,2-dioctadec-11-enoyl-sn-glycerol 3-phosphate + Phosphatidylglycerol (dioctadec-11-enoyl, n-C18:1) in the periplasm. Cardiolipin hydrolase (periplasm, n-C18:1), no gene assigned.
- H2O + 1,2-dioctadec-11-enoyl-sn-glycerol 3-phosphate -> 2-octadec-11-enoyl-sn-glycerol 3-phosphate + Octadecenoate (n-C18:1) in the periplasm. Phospholipase A1 (phosphatidate, n-C18:1) (periplasm), encoded by WP_008983517.1.
- H2O + 1,2-dioctadec-11-enoyl-sn-glycerol 3-phosphate -> 1-octadec-11-enoyl-sn-glycerol 3-phosphate + H+ + Octadecenoate (n-C18:1) in the periplasm. Phospholipase A2 (phosphatidate, n-C18:1) (periplasm), encoded by WP_008983517.1.
- 1-octadec-11-enoyl-sn-glycerol 3-phosphate + H2O -> Glycerol 3-phosphate + H+ + Octadecenoate (n-C18:1) in the periplasm. Lysophospholipase L1 (2-acylglycerophosphotidate, n-C18:1) (periplasm), encoded by WP_008983149.1.
- H2O + Phosphatidylglycerol (dioctadec-11-enoyl, n-C18:1) -> 2-Acyl-sn-glycero-3-phosphoglycerol (n-C18:1) + H+ + Octadecenoate (n-C18:1) in the periplasm. Phospholipase A1 (phosphatidylglycerol, n-C18:1) (periplasm), encoded by WP_008983517.1.
- H2O + Phosphatidylglycerol (dioctadec-11-enoyl, n-C18:1) -> 1-Acyl-sn-glycero-3-phosphoglycerol (n-C18:1) + H+ + Octadecenoate (n-C18:1) in the periplasm. Phospholipase A2 (phosphatidylglycerol, n-C18:1) (periplasm), encoded by WP_008983517.1.
- 1-Acyl-sn-glycero-3-phosphoglycerol (n-C18:1) + H2O -> Glycerophosphoglycerol + H+ + Octadecenoate (n-C18:1) in the periplasm. Lysophospholipase L1 (2-acylglycerophosphoglycerol, n-C18:1) (periplasm), encoded by WP_008983149.1.
- H2O + Phosphatidylglycerophosphate (ditetradecanoyl, n-C14:0) -> Phosphatidylglycerol (ditetradecanoyl, n-C14:0) + Phosphate in the periplasm. Phosphatidylglycerol phosphate phosphatase (periplasm, n-C14:0), encoded by WP_008984158.1.
- H2O + Phosphatidylglycerol (ditetradecanoyl, n-C14:0) -> 2-Acyl-sn-glycero-3-phosphoglycerol (n-C14:0) + H+ + Tetradecanoate (n-C14:0) in the periplasm. Phospholipase A1 (phosphatidylglycerol, n-C14:0) (periplasm), encoded by WP_008983517.1.
- H2O + Phosphatidylglycerol (ditetradecanoyl, n-C14:0) -> 1-Acyl-sn-glycero-3-phosphoglycerol (n-C14:0) + H+ + Tetradecanoate (n-C14:0) in the periplasm. Phospholipase A2 (phosphatidylglycerol, n-C14:0) (periplasm), encoded by WP_008983517.1.
- 1-Acyl-sn-glycero-3-phosphoglycerol (n-C14:0) + H2O -> Glycerophosphoglycerol + H+ + Tetradecanoate (n-C14:0) in the periplasm. Lysophospholipase L1 (2-acylglycerophosphoglycerol, n-C14:0) (periplasm), encoded by WP_008983149.1.
- H2O + Phosphatidylglycerophosphate (ditetradec-7-enoyl, n-C14:1) -> Phosphatidylglycerol (ditetradec-7-enoyl, n-C14:1) + Phosphate in the periplasm. Phosphatidylglycerol phosphate phosphatase (periplasm, n-C14:1), encoded by WP_008984158.1.
- H2O + Phosphatidylglycerol (ditetradec-7-enoyl, n-C14:1) -> 2-Acyl-sn-glycero-3-phosphoglycerol (n-C14:1) + H+ + Tetradecenoate (n-C14:1) in the periplasm. Phospholipase A1 (phosphatidylglycerol, n-C14:1) (periplasm), encoded by WP_008983517.1.
- H2O + Phosphatidylglycerol (ditetradec-7-enoyl, n-C14:1) -> 1-Acyl-sn-glycero-3-phosphoglycerol (n-C14:1) + H+ + Tetradecenoate (n-C14:1) in the periplasm. Phospholipase A2 (phosphatidylglycerol, n-C14:1) (periplasm), encoded by WP_008983517.1.
- 1-Acyl-sn-glycero-3-phosphoglycerol (n-C14:1) + H2O -> Glycerophosphoglycerol + H+ + Tetradecenoate (n-C14:1) in the periplasm. Lysophospholipase L1 (2-acylglycerophosphoglycerol, n-C14:1) (periplasm), encoded by WP_008983149.1.
- H2O + Phosphatidylglycerophosphate (dihexadecanoyl, n-C16:0) -> Phosphatidylglycerol (dihexadecanoyl, n-C16:0) + Phosphate in the periplasm. Phosphatidylglycerol phosphate phosphatase (periplasm, n-C16:0) (EC 3.1.3.27), encoded by WP_008984158.1.
- H2O + Phosphatidylglycerophosphate (dihexadec-9-enoyl, n-C16:1) -> Phosphatidylglycerol (dihexadec-9-enoyl, n-C16:1) + Phosphate in the periplasm. Phosphatidylglycerol phosphate phosphatase (periplasm, n-C16:1) (EC 3.1.3.27), encoded by WP_008984158.1.
- H2O + Phosphatidylglycerophosphate (dioctadecanoyl, n-C18:0) -> Phosphatidylglycerol (dioctadecanoyl, n-C18:0) + Phosphate in the periplasm. Phosphatidylglycerol phosphate phosphatase (periplasm, n-C18:0) (EC 3.1.3.27), encoded by WP_008984158.1.
- H2O + Phosphatidylglycerophosphate (dioctadec-11-enoyl, n-C18:1) -> Phosphatidylglycerol (dioctadec-11-enoyl, n-C18:1) + Phosphate in the periplasm. Phosphatidylglycerol phosphate phosphatase (periplasm, n-C18:1) (EC 3.1.3.27), encoded by WP_008984158.1.
- H2O + 1,2-ditetradecanoyl-sn-glycerol 3-phosphate -> 2-tetradecanoyl-sn-glycerol 3-phosphate + Tetradecanoate (n-C14:0) in the periplasm. Phospholipase A1 (phosphatidate, n-C14:0) (periplasm) (EC 3.1.1.32), encoded by WP_008983517.1.
- H2O + 1,2-ditetradec-7-enoyl-sn-glycerol 3-phosphate -> 2-tetradec-7-enoyl-sn-glycerol 3-phosphate + Tetradecenoate (n-C14:1) in the periplasm. Phospholipase A1 (phosphatidate, n-C14:1) (periplasm) (EC 3.1.1.32), encoded by WP_008983517.1.
- H2O + Phosphatidylethanolamine (didodecanoyl, n-C12:0) -> 2-Acyl-sn-glycero-3-phosphoethanolamine (n-C12:0) + Dodecanoate (n-C12:0) + H+ in the periplasm. Phospholipase A1 (phosphatidylethanolamine, n-C12:0) (periplasm), encoded by WP_008983517.1.
- H2O + Phosphatidylethanolamine (ditetradecanoyl, n-C14:0) -> 2-Acyl-sn-glycero-3-phosphoethanolamine (n-C14:0) + H+ + Tetradecanoate (n-C14:0) in the periplasm. Phospholipase A1 (phosphatidylethanolamine, n-C14:0) (periplasm), encoded by WP_008983517.1.
- H2O + Phosphatidylethanolamine (ditetradec-7-enoyl, n-C14:1) -> 2-Acyl-sn-glycero-3-phosphoethanolamine (n-C14:1) + H+ + Tetradecenoate (n-C14:1) in the periplasm. Phospholipase A1 (phosphatidylethanolamine, n-C14:1) (periplasm), encoded by WP_008983517.1.
- H2O + Phosphatidylethanolamine (dihexadecanoyl, n-C16:0) -> 2-Acyl-sn-glycero-3-phosphoethanolamine (n-C16:0) + H+ + Hexadecanoate (n-C16:0) in the periplasm. Phospholipase A1 (phosphatidylethanolamine, n-C16:0) (periplasm) (EC 3.1.1.32), encoded by WP_008983517.1.
- H2O + Phosphatidylethanolamine (dihexadec-9enoyl, n-C16:1) -> 2-Acyl-sn-glycero-3-phosphoethanolamine (n-C16:1) + H+ + Hexadecenoate (n-C16:1) in the periplasm. Phospholipase A1 (phosphatidylethanolamine, n-C16:1) (periplasm), encoded by WP_008983517.1.
- H2O + Phosphatidylethanolamine (dioctadecanoyl, n-C18:0) -> 2-Acyl-sn-glycero-3-phosphoethanolamine (n-C18:0) + H+ + Octadecanoate (n-C18:0) in the periplasm. Phospholipase A1 (phosphatidylethanolamine, n-C18:0) (periplasm) (EC 3.1.1.32), encoded by WP_008983517.1.
- H2O + Phosphatidylethanolamine (dioctadec-11-enoyl, n-C18:1) -> 2-Acyl-sn-glycero-3-phosphoethanolamine (n-C18:1) + H+ + Octadecenoate (n-C18:1) in the periplasm. Phospholipase A1 (phosphatidylethanolamine, n-C18:1) (periplasm), encoded by WP_008983517.1.
- H2O + 1,2-ditetradecanoyl-sn-glycerol 3-phosphate -> 1-tetradecanoyl-sn-glycerol 3-phosphate + H+ + Tetradecanoate (n-C14:0) in the periplasm. Phospholipase A2 (phosphatidate, n-C14:0) (periplasm) (EC 3.1.1.4), encoded by WP_008983517.1.
- 1-tetradecanoyl-sn-glycerol 3-phosphate + H2O -> Glycerol 3-phosphate + H+ + Tetradecanoate (n-C14:0) in the periplasm. Lysophospholipase L1 (2-acylglycerophosphotidate, n-C14:0) (periplasm) (EC 3.1.1.5), encoded by WP_008983149.1.
- H2O + 1,2-ditetradec-7-enoyl-sn-glycerol 3-phosphate -> 1-tetradec-7-enoyl-sn-glycerol 3-phosphate + H+ + Tetradecenoate (n-C14:1) in the periplasm. Phospholipase A2 (phosphatidate, n-C14:1) (periplasm) (EC 3.1.1.4), encoded by WP_008983517.1.
- 1-tetradec-7-enoyl-sn-glycerol 3-phosphate + H2O -> Glycerol 3-phosphate + H+ + Tetradecenoate (n-C14:1) in the periplasm. Lysophospholipase L1 (2-acylglycerophosphotidate, n-C14:1) (periplasm) (EC 3.1.1.5), encoded by WP_008983149.1.
- H2O + Phosphatidylethanolamine (didodecanoyl, n-C12:0) -> 1-Acyl-sn-glycero-3-phosphoethanolamine (n-C12:0) + Dodecanoate (n-C12:0) + H+ in the periplasm. Phospholipase A2 (phosphatidylethanolamine, n-C12:0) (periplasm), encoded by WP_008983517.1.
- 1-Acyl-sn-glycero-3-phosphoethanolamine (n-C12:0) + H2O -> Dodecanoate (n-C12:0) + Sn-Glycero-3-phosphoethanolamine + H+ in the periplasm. Lysophospholipase L1 (2-acylglycerophosphoethanolamine, n-C12:0) (periplasm), encoded by WP_008983149.1.
- H2O + Phosphatidylethanolamine (ditetradecanoyl, n-C14:0) -> 1-Acyl-sn-glycero-3-phosphoethanolamine (n-C14:0) + H+ + Tetradecanoate (n-C14:0) in the periplasm. Phospholipase A2 (phosphatidylethanolamine, n-C14:0) (periplasm), encoded by WP_008983517.1.
- 1-Acyl-sn-glycero-3-phosphoethanolamine (n-C14:0) + H2O -> Sn-Glycero-3-phosphoethanolamine + H+ + Tetradecanoate (n-C14:0) in the periplasm. Lysophospholipase L1 (2-acylglycerophosphoethanolamine, n-C14:0) (periplasm), encoded by WP_008983149.1.
- H2O + Phosphatidylethanolamine (ditetradec-7-enoyl, n-C14:1) -> 1-Acyl-sn-glycero-3-phosphoethanolamine (n-C14:1) + H+ + Tetradecenoate (n-C14:1) in the periplasm. Phospholipase A2 (phosphatidylethanolamine, n-C14:1) (periplasm), encoded by WP_008983517.1.
- 1-Acyl-sn-glycero-3-phosphoethanolamine (n-C14:1) + H2O -> Sn-Glycero-3-phosphoethanolamine + H+ + Tetradecenoate (n-C14:1) in the periplasm. Lysophospholipase L1 (2-acylglycerophosphoethanolamine, n-C14:1) (periplasm), encoded by WP_008983149.1.
- H2O + Phosphatidylethanolamine (dihexadecanoyl, n-C16:0) -> 1-Acyl-sn-glycero-3-phosphoethanolamine (n-C16:0) + H+ + Hexadecanoate (n-C16:0) in the periplasm. Phospholipase A2 (phosphatidylethanolamine, n-C16:0) (periplasm), encoded by WP_008983517.1.
- 1-Acyl-sn-glycero-3-phosphoethanolamine (n-C16:0) + H2O -> Sn-Glycero-3-phosphoethanolamine + H+ + Hexadecanoate (n-C16:0) in the periplasm. Lysophospholipase L1 (2-acylglycerophosphoethanolamine, n-C16:0) (periplasm), encoded by WP_008983149.1.
- H2O + Phosphatidylethanolamine (dihexadec-9enoyl, n-C16:1) -> 1-Acyl-sn-glycero-3-phosphoethanolamine (n-C16:1) + H+ + Hexadecenoate (n-C16:1) in the periplasm. Phospholipase A2 (phosphatidylethanolamine, n-C16:1) (periplasm), encoded by WP_008983517.1.
- 1-Acyl-sn-glycero-3-phosphoethanolamine (n-C16:1) + H2O -> Sn-Glycero-3-phosphoethanolamine + H+ + Hexadecenoate (n-C16:1) in the periplasm. Lysophospholipase L1 (2-acylglycerophosphoethanolamine, n-C16:1) (periplasm), encoded by WP_008983149.1.
- H2O + Phosphatidylethanolamine (dioctadecanoyl, n-C18:0) -> 1-Acyl-sn-glycero-3-phosphoethanolamine (n-C18:0) + H+ + Octadecanoate (n-C18:0) in the periplasm. Phospholipase A2 (phosphatidylethanolamine, n-C18:0) (periplasm), encoded by WP_008983517.1.
- 1-Acyl-sn-glycero-3-phosphoethanolamine (n-C18:0) + H2O -> Sn-Glycero-3-phosphoethanolamine + H+ + Octadecanoate (n-C18:0) in the periplasm. Lysophospholipase L1 (2-acylglycerophosphoethanolamine, n-C18:0) (periplasm), encoded by WP_008983149.1.
- H2O + Phosphatidylethanolamine (dioctadec-11-enoyl, n-C18:1) -> 1-Acyl-sn-glycero-3-phosphoethanolamine (n-C18:1) + H+ + Octadecenoate (n-C18:1) in the periplasm. Phospholipase A2 (phosphatidylethanolamine, n-C18:1) (periplasm), encoded by WP_008983517.1.
- 1-Acyl-sn-glycero-3-phosphoethanolamine (n-C18:1) + H2O -> Sn-Glycero-3-phosphoethanolamine + H+ + Octadecenoate (n-C18:1) in the periplasm. Lysophospholipase L1 (2-acylglycerophosphoethanolamine, n-C18:1) (periplasm), encoded by WP_008983149.1.

Subsystem: Glycerophospholipid metabolism